A pathway in Sus scrofa.

Interactions:
- (ssc-mir-29c (MIR29C), ssc-mir-29b-2 (MIR29B-2), ssc-mir-29b-1 (MIR29B-1)) inhibits PTEN_HUMAN (PMID 20086245, 21359530)
- ATM stimulates Cctlp
- ATM stimulates DNA-PK
- ATM stimulates CHEK2
- ATM stimulates BRCA1
- ATM stimulates TP53
- Cctlp binds BRCA1
- BRCA1 stimulates BASC Comlex (MRE11, MSH6, MSH2, RAD50_HUMAN, Q8NBS1_HUMAN, BLM)
- BRCA1 stimulates Swi/SNF
- BRCA1 stimulates BRCA1
- BRCA1 binds TP53
- BRCA1 stimulates E2F1
- BRCA1 stimulates CHEK1
- BRCA1 stimulates STAT1
- BRCA1 stimulates ATF1
- BRCA1 stimulates RB1
- BRCA1 stimulates PLK1
- BRCA1 stimulates POU2F1
- BRCA1 modifies BACH1
- TP53 stimulates PTEN_HUMAN
- TP53 stimulates MDM2; MDM2 stimulates TP53
- MDM2 inhibits TP53
- CHEK1 stimulates TP53
- CHEK1 inhibits CDC25A
- CHEK1 inhibits CDC25B
- RB1 inhibits E2F1
- CHEK2 stimulates BRCA1
- CHEK2 stimulates TP53
- CHEK2 inhibits CDC25B
- ssc-mir-21 (MIR21) inhibits PTEN_HUMAN (PMID 17681183)
- ssc-mir-21 (MIR21) inhibits CDC25A (PMID 18591254)
- ATR stimulates CHEK1
- SMAD2 stimulates E2F1
- SMAD3 stimulates CDKN1A
- SMAD3 stimulates CDKN2B
- SMAD3 stimulates CDKN1B
- CDKN1A inhibits CDK4
- CDKN1A inhibits CDK2
- CDKN1A inhibits CDK1
- CDK4 inhibits RB1
- p14 inhibits MDM2
- AKT1 stimulates MDM2
- AKT1 stimulates MAP3K5
- CASP9 stimulates CASP3
- p38 stimulates MYC
- CASP8 stimulates CASP3
- BAD inhibits BCL2_HUMAN
- BCL2_HUMAN inhibits BAX_HUMAN
- BCL2_HUMAN stimulates MMP1_HUMAN
- NOXA1 inhibits BCL2_HUMAN
- JAK1 stimulates p13K

Also drawn, without a connecting line: BARD1; PUMA (BBC3)

Genes and proteins (44): ATF1, POU2F1, CDKN1A, CDK4, BBC3, MIR29C, CDC25B, ATM, CASP9, CASP8, ATR, CDK2, CDK1, MIR29B-2, CDC25A, TP53, NOXA1, MRE11, MAP3K5, BARD1, CASP3, RB1, BAD, BACH1, CHEK1, PLK1, SMAD2, SMAD3, MSH6, AKT1, MSH2, MDM2, MIR29B-1, BRCA1, STAT1, CHEK2, RAD50, JAK1, MIR21, CDKN2B, CDKN1B, BLM, E2F1, MYC

Metabolites: DNA-PK

Pathway name: Integrated cancer pathway
Organism: Sus scrofa. WikiPathways WP1971.
This pathway was inferred from Homo sapiens pathway WP1971.gpml (WP1971_r137094) with a 81.0% conversion rate.
Classified as: cancer pathway; cancer

This integrated cancer pathway describes the key mechanisms involved in the development of cancer containing the key prognostic markers and pathogenetic factors.


Proteins on this pathway have targeted assays available via the CPTAC Assay Portal.

Notes on components:
- SMAD2: Tumor supressor
- CHEK2: Phosphorylated
- BRCA1: Phosphorylated
References:
- Meng F et al. (2007) MicroRNA-21 regulates expression of the PTEN tumor suppressor gene in human hepatocellular cancer. Gastroenterology. PMID 17681183
- Gabriely G et al. (2008) MicroRNA 21 promotes glioma invasion by targeting matrix metalloproteinase regulators. Mol Cell Biol. PMID 18591254
- Zhao JJ et al. (2010) microRNA expression profile and identification of miR-29 as a prognostic marker and pathogenetic factor by targeting CDK6 in mantle cell lymphoma. Blood. PMID 20086245
- Wang C et al. (2011) miR-29b regulates migration of human breast cancer cells. Mol Cell Biochem. PMID 21359530